MapMan bin: Protein modification > phosphorylation > CMGC protein kinase superfamily > CK-II protein kinase heterodimer > regulatory subunit beta
Species: Brassica rapa
Database: MapMan bin assignment (PLAZA 5.0)
Identifier: 18.4.3.9.2
Parent bin: Protein modification > phosphorylation > CMGC protein kinase superfamily > CK-II protein kinase heterodimer

Genes assigned to this bin (10):
- BraA01t00913Z
- BraA02t08093Z
- BraA03t11693Z
- BraA03t14148Z
- BraA04t17081Z
- BraA04t17135Z
- BraA05t19458Z
- BraA06t27400Z
- BraA07t30144Z
- BraA09t40684Z
